Guanine degradation in Thamnophis sirtalis

Class: Purine metabolism. Proteins placed by automatic annotation (unreviewed entries).

Sub-pathway: xanthine from guanine
Step 1 of 1: guanine deaminase (EC 3.5.4.3). Genes: GDA (A0A6I9XQ81)
  guanine + H2O + H(+) = xanthine + NH4(+) [RHEA:14665]
